Protein homeostasis > ubiquitin-proteasome system > 26S proteasome > 19S regulatory particle
Lactuca sativa, MapMan bin assignment (PLAZA 5.0)

Identifier: 19.2.5.2
Parent bin: Protein homeostasis > ubiquitin-proteasome system > 26S proteasome
Child terms with annotated genes: Protein homeostasis > ubiquitin-proteasome system > 26S proteasome > 19S regulatory particle > ATPase components (12); Protein homeostasis > ubiquitin-proteasome system > 26S proteasome > 19S regulatory particle > non-ATPase components (16)

Protein homeostasis > ubiquitin-proteasome system > 26S proteasome > 19S regulatory particle > ATPase components (12):
- Lsat_1_v5_gn_1_39781
- Lsat_1_v5_gn_4_89581
- Lsat_1_v5_gn_5_120460
- Lsat_1_v5_gn_5_137621
- Lsat_1_v5_gn_5_177280
- Lsat_1_v5_gn_5_179060
- Lsat_1_v5_gn_5_97480
- Lsat_1_v5_gn_7_72081
- Lsat_1_v5_gn_8_58161
- Lsat_1_v5_gn_8_99721
- Lsat_1_v5_gn_9_107940
- Lsat_1_v5_gn_9_11120

Protein homeostasis > ubiquitin-proteasome system > 26S proteasome > 19S regulatory particle > non-ATPase components (16):
- Lsat_1_v5_gn_3_47581
- Lsat_1_v5_gn_4_78821
- Lsat_1_v5_gn_8_121601
- Lsat_1_v5_gn_3_21060
- Lsat_1_v5_gn_4_124021
- Lsat_1_v5_gn_7_4361
- Lsat_1_v5_gn_3_23141
- Lsat_1_v5_gn_7_53021
- Lsat_1_v5_gn_5_80620
- Lsat_1_v5_gn_6_73301
- Lsat_1_v5_gn_8_40821
- Lsat_1_v5_gn_6_60460
- Lsat_1_v5_gn_6_65161
- Lsat_1_v5_gn_6_11281
- Lsat_1_v5_gn_3_12881
- Lsat_1_v5_gn_8_123101
